A KEGG organism pathway
Organism: Methanocaldococcus lauensis SG1 (Prokaryotes > Archaea > Methanobacteriota > Methanocaldococcus)
Genes are placed on KEGG's reference pathway by orthology. The organism may not use every step.

[Genes]
  MLASG1_0232: SirA family protein [K04085; EC 2.8.1.-]
  MLASG1_0196: Molybdopterin biosynthesis MoaE protein [K03635; EC 2.8.1.12]
  moaA (MLASG1_1498): putative GTP 3',8-cyclase [K03639; EC 4.1.99.22]
  moaC (MLASG1_0735): putative cyclic pyranopterin monophosphate synthase [K03637; EC 4.6.1.17]
  moaB (MLASG1_0881): putative molybdopterin adenylyltransferase [K03638; EC 2.7.7.75]
  thiI (MLASG1_0879): putative tRNA sulfurtransferase [K03151; EC 2.8.1.4]

The pathway described above: Sulfur relay system - Methanocaldococcus lauensis SG1
KEGG pathway mesa04122
Class: Genetic Information Processing > Folding, sorting and degradation
